One subsystem of EMBL GEMs Rheinheimera baltica DSM 14885, a genome-scale metabolic model of Rheinheimera baltica DSM 14885: 6 reactions and 3 genes.
The model file names no subsystems; reactions are grouped by the subsystem or pathway that their identifiers have in BiGG, VMH, KEGG or MetaCyc, so a group may be only a fragment of its pathway.

reaction | equation | compartment | EC | gene rule | PMID
4 Hydroxyphenylpyruvateoxygen oxidoreductase | 3-(4-Hydroxyphenyl)pyruvate + O2 -> CO2 + Homogentisate | cytosol | 1.13.11.27 | WP_027669671.1 | -
Homogentisateoxygen 1 2 oxidoreductase  decyclizing | O2 + Homogentisate -> H+ + 4 Maleylacetoacetate | cytosol | 1.13.11.5 | - | -
Maleylacetoacetate isomerase | 4 Maleylacetoacetate -> 4 Fumarylacetoacetate | cytosol | 5.2.1.2 | WP_027669668.1 | -
Fumarylacetoacetase | H2O + 4 Fumarylacetoacetate -> Acetoacetate + Fumarate + H+ | cytosol | 3.7.1.2 | - | -
2-hydroxyhepta-2,4-diene-1,7-dioate isomerase | 2-Hydroxyhepta-2-4-dienedioate <-> 2-Oxohept-3-ene-1,7-dioate | cytosol | - | WP_037053404.1 | -
2-oxo-hept-3-ene-1,7-dioate hydratase | H2O + 2-Oxohept-3-ene-1,7-dioate -> 2,4-Dihydroxyhept-2-enedioate | cytosol | 4.2.1.- | - | -

Subsystem: Tyrosine metabolism